EMBL GEMs Novosphingobium malaysiense MUSC 273: Redox Metabolism
Organism: Novosphingobium malaysiense MUSC 273
3 reactions and 5 genes.
The model file names no subsystems; reactions are grouped by the subsystem or pathway that their identifiers have in BiGG, VMH, KEGG or MetaCyc, so a group may be only a fragment of its pathway.

1. Formyl coa hydrolase (FCOAH2), EC 3.1.2.10
   Formyl-CoA + H2O -> CoA + Formate + H+  (cytosol)
   Genes: WP_052223716.1

2. Peroxidase (multiple substrates) (PRDX), EC 1.11.1.7
   Hydrogen peroxide + Methanol -> Formaldehyde + 2 H2O  (cytosol)
   Genes: WP_039280940.1

3. Aldehyde dehydrogenase  formaldehyde  NAD (ALDD1), EC 1.2.1.46
   Formaldehyde + H2O + NAD+ -> Formate + 2 H+ + NADH  (cytosol)
   Genes: WP_039290373.1 or WP_039290540.1 or WP_082010379.1

Genes: WP_039290373.1, WP_039290540.1, WP_082010379.1, WP_052223716.1, WP_039280940.1